Selenocysteinyl-tRNA(Sec) biosynthesis in Ictalurus punctatus

Class: Aminoacyl-tRNA biosynthesis. Proteins placed by automatic annotation (unreviewed entries).

Sub-pathway: selenocysteinyl-tRNA(Sec) from L-seryl-tRNA(Sec) (archaeal/eukaryal route)
Step 2 of 2: O-phospho-L-seryl-tRNA(Sec):L-selenocysteinyl-tRNA synthase (EC 2.9.1.2). Genes: sepsecs (W5UEV1)
  O-phospho-L-seryl-tRNA(Sec) + selenophosphate + H2O = L-selenocysteinyl-tRNA(Sec) + 2 phosphate [RHEA:25041]
